Pathway: Citrate cycle (TCA cycle) - Beta vulgaris (sugar beet)
KEGG pathway bvg00020
Organism: Beta vulgaris (sugar beet) (Eukaryotes > Plants > Eudicots > Goosefoot family)
Genes are placed on KEGG's reference pathway by orthology. The organism may not use every step.
Class: Metabolism > Carbohydrate metabolism

The citrate cycle (TCA cycle, Krebs cycle) is an important aerobic pathway for the final steps of the oxidation of carbohydrates and fatty acids. The cycle starts with acetyl-CoA, the activated form of acetate, derived from glycolysis and pyruvate oxidation for carbohydrates and from beta oxidation of fatty acids. The two-carbon acetyl group in acetyl-CoA is transferred to the four-carbon compound of oxaloacetate to form the six-carbon compound of citrate. In a series of reactions two carbons in citrate are oxidized to CO2 and the reaction pathway supplies NADH for use in the oxidative phosphorylation and other metabolic processes. The pathway also supplies important precursor metabolites including 2-oxoglutarate. At the end of the cycle the remaining four-carbon part is transformed back to oxaloacetate. According to the genome sequence data, many organisms seem to lack genes for the full cycle, but contain genes for specific segments.

[Citrate cycle, first carbon oxidation, oxaloacetate => 2-oxoglutarate (module M00010, complete in this genome)]
1. Oxaloacetate + Acetyl-CoA <=> Citrate. Citrate + CoA <=> Acetyl-CoA + H2O + Oxaloacetate (R00351, EC 2.3.3.1). Catalysed by citrate synthase: 104903582, cit1 (104904585), 104890070.
2. Citrate <=> Isocitrate. Citrate <=> cis-Aconitate + H2O (R01325, EC 4.2.1.3). Catalysed by aconitate hydratase: LOC104891689 (104891689). Then: Isocitrate <=> cis-Aconitate + H2O (R01900, EC 4.2.1.3). Catalysed by aconitate hydratase: LOC104891689. Alternatively: Citrate <=> Isocitrate (R01324, EC 4.2.1.3). Catalysed by aconitate hydratase: LOC104891689.
3. Isocitrate => 2-Oxoglutarate. Isocitrate + NADP+ <=> Oxalosuccinate + NADPH + H+ (R01899, EC 1.1.1.42). Catalysed by isocitrate dehydrogenase: 104906648, 104887067, 104902573. Then: Oxalosuccinate <=> 2-Oxoglutarate + CO2 (R00268, EC 1.1.1.42). Catalysed by isocitrate dehydrogenase: 104906648, 104887067, 104902573. Alternatively: Isocitrate + NADP+ <=> 2-Oxoglutarate + CO2 + NADPH + H+ (R00267, EC 1.1.1.42). Catalysed by isocitrate dehydrogenase: 104906648, 104887067, 104902573. Alternatively: Isocitrate + NAD+ <=> 2-Oxoglutarate + CO2 + NADH + H+ (R00709, EC 1.1.1.41). Catalysed by isocitrate dehydrogenase (NAD+): LOC104903827 (104903827), LOC104897748 (104897748), LOC104898674 (104898674).

[Pyruvate oxidation, pyruvate => acetyl-CoA (module M00307, complete in this genome)]
1. Pyruvate + Thiamin diphosphate => 2-(alpha-Hydroxyethyl)thiamine diphosphate. Pyruvate + Thiamin diphosphate <=> 2-(alpha-Hydroxyethyl)thiamine diphosphate + CO2 (R00014, EC 1.2.4.1). Catalysed by pyruvate dehydrogenase E1 component subunit alpha: 104883630, 104898034; pyruvate dehydrogenase E1 component subunit beta: LOC104883853 (104883853), LOC104897495 (104897495), LOC104893881 (104893881).
2. 2-(alpha-Hydroxyethyl)thiamine diphosphate + Enzyme N6-(lipoyl)lysine <=> [Dihydrolipoyllysine-residue acetyltransferase] S-acetyldihydrolipoyllysine + Thiamin diphosphate (R03270, EC 1.2.4.1). Catalysed by pyruvate dehydrogenase E1 component subunit alpha: 104883630, 104898034; pyruvate dehydrogenase E1 component subunit beta: LOC104883853, LOC104897495, LOC104893881.
3. [Dihydrolipoyllysine-residue acetyltransferase] S-acetyldihydrolipoyllysine <=> Acetyl-CoA + Enzyme N6-(dihydrolipoyl)lysine. Acetyl-CoA + Enzyme N6-(dihydrolipoyl)lysine <=> CoA + [Dihydrolipoyllysine-residue acetyltransferase] S-acetyldihydrolipoyllysine (R02569, EC 2.3.1.12). Catalysed by pyruvate dehydrogenase E2 component (dihydrolipoyllysine-residue acetyltransferase): 104896518, 104905451, 104892739, 104887207.
  Alternative to steps 1-3: Pyruvate => Acetyl-CoA. Pyruvate + CoA + NAD+ <=> Acetyl-CoA + CO2 + NADH + H+ (R00209, EC 1.2.1.104). Catalysed by pyruvate dehydrogenase E1 component subunit alpha: 104883630, 104898034; pyruvate dehydrogenase E1 component subunit beta: LOC104883853, LOC104897495, LOC104893881; dihydrolipoyl dehydrogenase: LOC104888407 (104888407), LOC104889141 (104889141); pyruvate dehydrogenase E2 component (dihydrolipoyllysine-residue acetyltransferase): 104896518, 104905451, 104892739, 104887207.
4. Enzyme N6-(dihydrolipoyl)lysine <=> Enzyme N6-(lipoyl)lysine. Enzyme N6-(dihydrolipoyl)lysine + NAD+ <=> Enzyme N6-(lipoyl)lysine + NADH + H+ (R07618, EC 1.8.1.4). Catalysed by dihydrolipoyl dehydrogenase: LOC104888407, LOC104889141.

[Citrate cycle (TCA cycle, Krebs cycle) (module M00009, partly present)]
1. Acetyl-CoA + Oxaloacetate <=> Citrate. Reaction R00351 (104903582, cit1, 104890070), as in step 1 of module M00010.
2. Citrate <=> Isocitrate. Reaction R01325 (LOC104891689), as in step 2 of module M00010. Then: Reaction R01900 (LOC104891689), as in step 2 of module M00010. Alternatively: Reaction R01324 (LOC104891689), as in step 2 of module M00010.
3. Isocitrate => 2-Oxoglutarate. Reaction R01899 (104906648, 104887067, 104902573), as in step 3 of module M00010. Then: Reaction R00268 (104906648, 104887067, 104902573), as in step 3 of module M00010. Alternatively: Reaction R00267 (104906648, 104887067, 104902573), as in step 3 of module M00010. Alternatively: Reaction R00709 (LOC104903827, LOC104897748, LOC104898674), as in step 3 of module M00010.
4. 2-Oxoglutarate + Enzyme N6-(lipoyl)lysine => [Dihydrolipoyllysine-residue succinyltransferase] S-succinyldihydrolipoyllysine. 2-Oxoglutarate + Thiamin diphosphate <=> 3-Carboxy-1-hydroxypropyl-ThPP + CO2 (R00621, EC 1.2.4.2). Catalysed by 2-oxoglutarate dehydrogenase E1 component: 104904371. Then: 3-Carboxy-1-hydroxypropyl-ThPP + Enzyme N6-(lipoyl)lysine <=> [Dihydrolipoyllysine-residue succinyltransferase] S-succinyldihydrolipoyllysine + Thiamin diphosphate (R03316, EC 1.2.4.2). Catalysed by 2-oxoglutarate dehydrogenase E1 component: 104904371. Alternatively: 2-Oxoglutarate + Enzyme N6-(lipoyl)lysine <=> [Dihydrolipoyllysine-residue succinyltransferase] S-succinyldihydrolipoyllysine + CO2 (R01700, EC 1.2.4.2). Catalysed by 2-oxoglutarate dehydrogenase E1 component: 104904371.
5. [Dihydrolipoyllysine-residue succinyltransferase] S-succinyldihydrolipoyllysine <=> Succinyl-CoA + Enzyme N6-(dihydrolipoyl)lysine. Succinyl-CoA + Enzyme N6-(dihydrolipoyl)lysine <=> CoA + [Dihydrolipoyllysine-residue succinyltransferase] S-succinyldihydrolipoyllysine (R02570, EC 2.3.1.61). Catalysed by 2-oxoglutarate dehydrogenase E2 component (dihydrolipoamide succinyltransferase): 104884603.
6. Enzyme N6-(dihydrolipoyl)lysine <=> Enzyme N6-(lipoyl)lysine. Reaction R07618 (LOC104888407, LOC104889141), as in step 4 of module M00307.
7. Succinyl-CoA <=> Succinate. GTP + Succinate + CoA <=> GDP + Orthophosphate + Succinyl-CoA (R00432, EC 6.2.1.4). Catalysed by succinyl-CoA synthetase alpha subunit: LOC104902563 (104902563); succinyl-CoA synthetase beta subunit: LOC104895384 (104895384). Alternatively: ITP + Succinate + CoA <=> IDP + Orthophosphate + Succinyl-CoA (R00727, EC 6.2.1.4). Catalysed by succinyl-CoA synthetase alpha subunit: LOC104902563; succinyl-CoA synthetase beta subunit: LOC104895384.
8. Succinate <=> Fumarate. Quinone + Succinate <=> Hydroquinone + Fumarate (R02164, EC 1.3.5.1). Catalysed by succinate dehydrogenase (ubiquinone) flavoprotein subunit: 104895015; succinate dehydrogenase (ubiquinone) iron-sulfur subunit: 104902827, 104895692; succinate dehydrogenase (ubiquinone) cytochrome b560 subunit: LOC104902643 (104902643).
9. Fumarate <=> (S)-Malate. (S)-Malate <=> Fumarate + H2O (R01082, EC 4.2.1.2). Catalysed by fumarate hydratase, class II: LOC104895486 (104895486).
10. (S)-Malate <=> Oxaloacetate. (S)-Malate + NAD+ <=> Oxaloacetate + NADH + H+ (R00342, EC 1.1.1.37). Catalysed by malate dehydrogenase: 104905328, nr1 (104887939); malate dehydrogenase: LOC104908004 (104908004), LOC104891410 (104891410), LOC104895842 (104895842), LOC104894044 (104894044).

[Further reactions]
  Acetyl-CoA + Oxaloacetate <=> Citrate. ATP + Citrate + CoA <=> ADP + Orthophosphate + Acetyl-CoA + Oxaloacetate (R00352, EC 2.3.3.8). Catalysed by ATP citrate (pro-S)-lyase: 104889162, 104888451, 104897360.
  Oxaloacetate => Phosphoenolpyruvate. ATP + Oxaloacetate <=> ADP + Phosphoenolpyruvate + CO2 (R00341, EC 4.1.1.49). Catalysed by phosphoenolpyruvate carboxykinase (ATP): 104897815.

[Compounds on the reference map, across all species]
Pyruvate; Acetyl-CoA; 2-Oxoglutarate; Oxaloacetate; Succinate; Thiamin diphosphate; Phosphoenolpyruvate; Succinyl-CoA; Fumarate; (S)-Malate; Citrate; Isocitrate; cis-Aconitate; 2-(alpha-Hydroxyethyl)thiamine diphosphate; Oxalosuccinate; 3-Carboxy-1-hydroxypropyl-ThPP; Enzyme N6-(lipoyl)lysine; Enzyme N6-(dihydrolipoyl)lysine; [Dihydrolipoyllysine-residue succinyltransferase] S-succinyldihydrolipoyllysine; [Dihydrolipoyllysine-residue acetyltransferase] S-acetyldihydrolipoyllysine

[Modules complete in this genome]
  Citrate cycle, first carbon oxidation, oxaloacetate => 2-oxoglutarate (M00010)
  Gluconeogenesis, oxaloacetate => fructose-6P (M00003)
  Pyruvate oxidation, pyruvate => acetyl-CoA (M00307)

[Related pathways]
  Glycolysis / Gluconeogenesis; Ascorbate and aldarate metabolism; Fatty acid biosynthesis; Fatty acid elongation; Fatty acid degradation; Oxidative phosphorylation; Arginine biosynthesis; Alanine, aspartate and glutamate metabolism; Valine, leucine and isoleucine degradation; Tyrosine metabolism; D-Amino acid metabolism; Glyoxylate and dicarboxylate metabolism
